Pantothenate/CoA biosynthesis in Virgibacillus halodenitrificans Bac324

Genome GCF_003667805.1 (Bacilli); 7 of 13 orthologous groups present.

- PanB, Ketopantoate hydroxymethyltransferase (COG0413; EC 2.1.2.11): D9778_RS05335 (WP_121614996.1, 275 aa)
  (6R)-5,10-methylene-5,6,7,8-tetrahydrofolate + 3-methyl-2-oxobutanoate + H2O = 2-dehydropantoate + (6S)-5,6,7,8-tetrahydrofolate
- PanE, Ketopantoate reductase (COG1893; EC 1.1.1.169): D9778_RS03935 (WP_121614917.1, 295 aa), D9778_RS13845 (WP_121615830.1, 306 aa)
  (R)-pantoate + NADP(+) = 2-dehydropantoate + NADPH + H(+)
- PanD, Aspartate 1-decarboxylase (COG0853; EC 4.1.1.11): D9778_RS05325 (WP_019378400.1, 129 aa)
  L-aspartate + H(+) = beta-alanine + CO2
- PanC, Pantothenate synthetase (pantoate--beta-alanine ligase, AMP-forming) (COG0414; EC 6.3.2.1): D9778_RS05330 (WP_121614995.1, 295 aa)
  (R)-pantoate + beta-alanine + ATP = (R)-pantothenate + AMP + diphosphate + H(+)
- CoaBC, Phosphopantothenoylcysteine synthetase (COG0452; EC 4.1.1.36;EC 6.3.2.5): D9778_RS04160 (WP_060680794.1, 402 aa)
  N-[(R)-4-phosphopantothenoyl]-L-cysteine + H(+) = (R)-4'-phosphopantetheine + CO2; (R)-4'-phosphopantothenate + L-cysteine + CTP = N-[(R)-4-phosphopantothenoyl]-L-cysteine + CMP + diphosphate + H(+)
- CoaD, Phosphopantetheine adenylyltransferase (COG0669; EC 2.7.7.3): D9778_RS03890 (WP_019378681.1, 159 aa)
  (R)-4'-phosphopantetheine + ATP + H(+) = 3'-dephospho-CoA + diphosphate
- CoaE, Dephospho-CoA kinase (COG0237; EC 2.7.1.24): D9778_RS07295 (WP_077357823.1, 199 aa)
  3'-dephospho-CoA + ATP = ADP + CoA + H(+)
Not found in this genome: GadA (COG0076), aPPS (COG1701), CoaA (COG1072), PanK (COG5146), PoK (COG1829), CAB4 (COG1019)
